Organism: Wansuia hejianensis. Proteins placed by automatic annotation (unreviewed entries).

Sub-pathway: thiamine phosphate from 4-amino-2-methyl-5-diphosphomethylpyrimidine and 4-methyl-5-(2-phosphoethyl)-thiazole
Step 1 of 1: thiamine phosphate synthase (EC 2.5.1.3). Genes: thiE (H9Q79_02860, A0A7G9GHX4)
  2-(2-carboxy-4-methylthiazol-5-yl)ethyl phosphate + 4-amino-2-methyl-5-(diphosphooxymethyl)pyrimidine + 2 H(+) = thiamine phosphate + CO2 + diphosphate [RHEA:47848]
  2-[(2R,5Z)-2-carboxy-4-methylthiazol-5(2H)-ylidene]ethyl phosphate + 4-amino-2-methyl-5-(diphosphooxymethyl)pyrimidine + 2 H(+) = thiamine phosphate + CO2 + diphosphate [RHEA:47844]
  4-methyl-5-(2-phosphooxyethyl)-thiazole + 4-amino-2-methyl-5-(diphosphooxymethyl)pyrimidine + H(+) = thiamine phosphate + diphosphate [RHEA:22328]

Not placed at a step:
Member: tRNA uracil 4-sulfurtransferase (EC 2.8.1.4). Genes: thiI (H9Q79_18185, A0A7G9GD50)
  [ThiI sulfur-carrier protein]-S-sulfanyl-L-cysteine + a uridine in tRNA + 2 reduced [2Fe-2S]-[ferredoxin] + ATP + H(+) = [ThiI sulfur-carrier protein]-L-cysteine + a 4-thiouridine in tRNA + 2 oxidized [2Fe-2S]-[ferredoxin] + AMP + diphosphate [RHEA:24176]
  [ThiS sulfur-carrier protein]-C-terminal Gly-Gly-AMP + S-sulfanyl-L-cysteinyl-[cysteine desulfurase] + AH2 = [ThiS sulfur-carrier protein]-C-terminal-Gly-aminoethanethioate + L-cysteinyl-[cysteine desulfurase] + A + AMP + 2 H(+) [RHEA:43340]
Member: phosphomethylpyrimidine synthase (EC 4.1.99.17). Genes: thiC (H9Q79_02855, A0A7G9GEL5)
  5-amino-1-(5-phospho-beta-D-ribosyl)imidazole + S-adenosyl-L-methionine = 4-amino-2-methyl-5-(phosphooxymethyl)pyrimidine + CO + 5'-deoxyadenosine + formate + L-methionine + 3 H(+) [RHEA:24840]
Member: thiazole synthase (EC 2.8.1.10). Genes: H9Q79_09905 (A0A7G9GI48)
  [ThiS sulfur-carrier protein]-C-terminal-Gly-aminoethanethioate + 2-iminoacetate + 1-deoxy-D-xylulose 5-phosphate = [ThiS sulfur-carrier protein]-C-terminal Gly-Gly + 2-[(2R,5Z)-2-carboxy-4-methylthiazol-5(2H)-ylidene]ethyl phosphate + 2 H2O + H(+) [RHEA:26297]

Pathway: thiamine diphosphate biosynthesis (cofactor biosynthesis) in Wansuia hejianensis.
